Nucleocytoplasmic transport - Eucalyptus grandis (rose gum)
KEGG pathway egr03013
Organism: Eucalyptus grandis (rose gum) (Eukaryotes > Plants > Eudicots > Myrtle family)
Genes are placed on KEGG's reference pathway by orthology. The organism may not use every step.
Class: Genetic Information Processing > Translation

The exchange of molecules between the nucleus and cytoplasm is mediated through nuclear pore complexes (NPCs) embedded in the nuclear envelope. The NPC is composed of highly conserved, distinct structural modules: the inner pore ring, the cytoplasmic and nuclear rings as well as the cytoplasmic filaments and the nuclear basket. Nuclear transport receptors (e.g. importins and exportins) mediate translocation of cargos through the NPC. Cargo proteins harbouring a nuclear export signal (NES) bind to exportins and Ran-GTP to form an export complex in the nucleoplasm. Nuclear export of bulk mRNA is provided by the non-karyopherin transport proteins TAP-p15 in a Ran-GTP-independent manner. Several EJC factors are known to function in mRNA export.

Genes
- 104425409: aladin [K14320]
- 104435877: zinc finger CCCH domain-containing protein 46 isoform X1 [K14321]
- 104433474: protein GLE1 [K18723]
- 104425932: DEAD-box ATP-dependent RNA helicase 38 [K18655; EC 5.6.2.7]
- 104419926: protein RAE1 [K14298]
- 104423208: protein RAE1 [K14298]
- 104424193: protein RAE1 [K14298]
- 104444151: nuclear pore complex protein NUP98A-like [K14297]
- 104450616: nuclear pore complex protein NUP96 [K14297]
- 104428341: nuclear pore complex protein NUP98A isoform X1 [K14297]
- 104423777: nuclear pore complex protein NUP214 isoform X1 [K14317]
- 104421086: LOW QUALITY PROTEIN: nuclear pore complex protein NUP88 [K14318]
- 120289051: LOW QUALITY PROTEIN: nuclear pore complex protein NUP88-like [K14318]
- 104414869: RAN GTPase-activating protein 2 [K14319]
- 104456999: RAN GTPase-activating protein 1 [K14319]
- 104457307: SUMO-conjugating enzyme SCE1 [K10577]
- 104447870: SUMO-conjugating enzyme SCE1 isoform X1 [K10577]
- 104452429: nuclear pore complex protein NUP160 [K14303]
- 104436251: LOW QUALITY PROTEIN: nuclear pore complex protein NUP85 [K14304]
- 104424675: protein transport protein SEC13 homolog B [K14004]
- 104422580: protein transport protein SEC13 homolog B [K14004]
- 104425641: nuclear pore complex protein NUP107 [K14301]
- 104434701: nuclear pore complex protein NUP133 isoform X1 [K14300]
- 104441642: protein SEH1 [K14299]
- 104426516: nuclear pore complex protein NUP43 [K14305]
- 104442288: nuclear pore complex protein NUP62 [K14306]
- 104443275: uncharacterized serine-rich protein C215.13 [K14306]
- 104442297: nuclear pore complex protein NUP62-like [K14306]
- 104457250: nuclear pore complex protein NUP58 [K14307]
- 104433659: LOW QUALITY PROTEIN: nuclear pore complex protein NUP54 [K14308]
- 104438536: nuclear pore complex protein NUP205 isoform X1 [K14310]
- 104418917: uncharacterized protein LOC104418917 isoform X1 [K14311]
- 104453659: LOW QUALITY PROTEIN: nuclear pore complex protein NUP155 [K14312]
- 104427474: LOW QUALITY PROTEIN: nuclear pore complex protein NUP93A [K14309]
- 108955995: LOW QUALITY PROTEIN: nuclear pore complex protein NUP93A-like [K14309]
- 104423085: nuclear pore complex protein NUP35 [K14313]
- 104425867: uncharacterized protein LOC104425867 [K14315]
- 104422642: nuclear pore complex protein GP210 [K14314]
- 104419490: transmembrane protein 33 homolog [K20724]
- 104451048: nuclear-pore anchor [K09291]
- 104441803: uncharacterized protein LOC104441803 [K14295]
- 104434091: importin subunit alpha-4 isoform X2 [K15042]
- 104434092: importin subunit alpha-4 [K15042]
- 104432444: importin subunit alpha-1a [K15042]
- 104414680: importin subunit alpha-4 [K15042]
- 104426541: importin subunit alpha-9 [K15042]
- 104414659: importin subunit alpha-1a [K15042]
- 104415217: importin subunit alpha-2 [K15042]
- 104425200: importin subunit beta-1 [K14293]
- 104441635: importin subunit beta-1 [K14293]
- 104450439: transportin-1 [K18752]
- 104418723: transportin MOS14 [K15436]
- 104419967: importin-4 [K20221]
- 104422290: importin-5 [K20222]
- 104414234: importin beta-like SAD2 isoform X2 [K20223]
- 104433325: importin-9 isoform X1 [K20224]
- 104422429: importin-11 isoform X2 [K25201]
- 104426165: snurportin-1 [K13151]
- 104450369: protein EXPORTIN 1A [K14290]
- 104442185: exportin-2 [K18423]
- 104450983: exportin-T [K14288]
- 104415365: exportin-4 isoform X1 [K25203]
- 104415492: protein HASTY 1 isoform X1 [K14289]
- 104454494: exportin-7 isoform X1 [K18460]
- 104438497: GTP-binding nuclear protein Ran1A isoform X1 [K07936]
- 104436643: LOW QUALITY PROTEIN: GTP-binding nuclear protein Ran-3 [K07936]
- 104444262: GTP-binding nuclear protein Ran1A-like [K07936]
- 104431007: GTP-binding nuclear protein Ran-3-like [K07936]
- 120291236: GTP-binding nuclear protein Ran1A-like [K07936]
- 104439167: GTP-binding nuclear protein Ran1A [K07936]
- 104432850: elongation factor 1-alpha [K03231]
- 104454193: elongation factor 1-alpha [K03231]
- 104421815: elongation factor 1-alpha [K03231]
- 104421810: elongation factor 1-alpha isoform X1 [K03231]
- 104421812: elongation factor 1-alpha-like [K03231]
- 104436285: uncharacterized protein LOC104436285 [K14291]
- 104433862: nuclear cap-binding protein subunit 1 [K12882]
- 104424939: nuclear cap-binding protein subunit 2 [K12883]
- 104419881: 60S ribosomal export protein NMD3 [K07562]
- 104421496: RNA-binding protein Y14 [K12876]
- 104441364: protein mago nashi homolog [K12877]
- 104421593: eukaryotic initiation factor 4A-3 [K13025; EC 5.6.2.7]
- 104444203: LOW QUALITY PROTEIN: eukaryotic initiation factor 4A-3 [K13025; EC 5.6.2.7]
- 104444206: LOW QUALITY PROTEIN: eukaryotic initiation factor 4A-III homolog B [K13025; EC 5.6.2.7]
- 108954036: eukaryotic initiation factor 4A-3-like [K13025; EC 5.6.2.7]
- 120293422: eukaryotic initiation factor 4A-3-like isoform X1 [K13025; EC 5.6.2.7]
- 104418232: apoptotic chromatin condensation inducer in the nucleus [K12875]
- 104444296: histone deacetylase complex subunit SAP18 [K14324]
- 104450015: serine/arginine-rich splicing factor SR45 isoform X2 [K14325]
- 104452737: pinin [K13114]
- 104432755: THO complex subunit 4A [K12881]
- 104455868: THO complex subunit 4B [K12881]
- 104422162: THO complex subunit 4D isoform X1 [K12881]
- 104443591: regulator of nonsense transcripts 1 homolog [K14326; EC 5.6.2.5, 5.6.2.3]
- 104454177: regulator of nonsense transcripts UPF2 [K14327]
- 104420011: regulator of nonsense transcripts UPF3 [K14328]
- 104437679: DEAD-box ATP-dependent RNA helicase 15 [K12812; EC 5.6.2.7]
- 104437040: DEAD-box ATP-dependent RNA helicase 15 isoform X1 [K12812; EC 5.6.2.7]
- 104432692: serine/arginine repetitive matrix protein 1 [K13171]
- 104419949: partner of Y14 and mago [K14294]
- 104445651: THO complex subunit 1 [K12878]
- 104433054: LOW QUALITY PROTEIN: THO complex subunit 2 [K12879]
- 104449322: THO complex subunit 5B [K13174]
- 104442299: THO complex subunit 7A [K13176]
- 104449080: THO complex subunit 3 [K12880]
